A KEGG organism pathway
Organism: Yinghuangia sp. ASG 101 (Prokaryotes > Bacteria > Actinomycetota > Yinghuangia)
The steps and any description are KEGG's general ones. This genome's genes are matched to them by orthology.

## Reactions
Chloroacetaldehyde => Chloroacetic acid. Chloroacetaldehyde + NAD+ + H2O <=> Chloroacetic acid + NADH + H+ (R05286, EC 1.2.1.3). Catalysed by aldehyde dehydrogenase (NAD+): LO772_01695, LO772_02195, LO772_02205, LO772_03505, LO772_06075, LO772_06335, LO772_10795, LO772_13200, LO772_25925, LO772_30015, LO772_30045, LO772_31035, LO772_34015.
trans-3-Chloro-2-propene-1-ol => trans-3-Chloroallyl aldehyde. trans-3-Chloro-2-propene-1-ol + NAD+ <=> trans-3-Chloroallyl aldehyde + NADH + H+ (R05233, EC 1.1.1.1). Catalysed by S-(hydroxymethyl)glutathione dehydrogenase / alcohol dehydrogenase: LO772_02250, LO772_10565, LO772_25345; alcohol dehydrogenase, propanol-preferring: LO772_04830, LO772_33965.
trans-3-Chloroallyl aldehyde => trans-3-Chloroacrylic acid. trans-3-Chloroallyl aldehyde + H2O <=> trans-3-Chloroacrylic acid + 2 H+ (R05237, EC 1.2.1.3). Catalysed by aldehyde dehydrogenase (NAD+): LO772_01695, LO772_02195, LO772_02205, LO772_03505, LO772_06075, LO772_06335, LO772_10795, LO772_13200, LO772_25925, LO772_30015, LO772_30045, LO772_31035, LO772_34015.
cis-3-Chloro-2-propene-1-ol => cis-3-Chloroallyl aldehyde. cis-3-Chloro-2-propene-1-ol + NAD+ <=> cis-3-Chloroallyl aldehyde + NADH + H+ (R05234, EC 1.1.1.1). Catalysed by S-(hydroxymethyl)glutathione dehydrogenase / alcohol dehydrogenase: LO772_02250, LO772_10565, LO772_25345; alcohol dehydrogenase, propanol-preferring: LO772_04830, LO772_33965.
cis-3-Chloroallyl aldehyde => cis-3-Chloroacrylic acid. cis-3-Chloroallyl aldehyde + H2O <=> cis-3-Chloroacrylic acid + 2 H+ (R05238, EC 1.2.1.3). Catalysed by aldehyde dehydrogenase (NAD+): LO772_01695, LO772_02195, LO772_02205, LO772_03505, LO772_06075, LO772_06335, LO772_10795, LO772_13200, LO772_25925, LO772_30015, LO772_30045, LO772_31035, LO772_34015.

The pathway described above: Chloroalkane and chloroalkene degradation - Yinghuangia sp. ASG 101
KEGG pathway yia00625
Class: Metabolism > Xenobiotics biodegradation and metabolism
